Organism: Mucor lusitanicus CBS 277.49. Proteins placed by automatic annotation (unreviewed entries).

Sub-pathway: 7,8-dihydrofolate from 2-amino-4-hydroxy-6-hydroxymethyl-7,8-dihydropteridine diphosphate and 4-aminobenzoate
Step 1 of 2: dihydropteroate synthase (EC 2.5.1.15); 2-amino-4-hydroxy-6-hydroxymethyldihydropteridine diphosphokinase (EC 2.7.6.3); dihydroneopterin aldolase (EC 4.1.2.25). Genes: MUCCIDRAFT_186910 (A0A162R9C1)
  (7,8-dihydropterin-6-yl)methyl diphosphate + 4-aminobenzoate = 7,8-dihydropteroate + diphosphate [RHEA:19949]
  6-hydroxymethyl-7,8-dihydropterin + ATP = (7,8-dihydropterin-6-yl)methyl diphosphate + AMP + H(+) [RHEA:11412]
  7,8-dihydroneopterin = 6-hydroxymethyl-7,8-dihydropterin + glycolaldehyde [RHEA:10540]

Not placed at a step:
Other members. Genes: MUCCIDRAFT_109621 (A0A162QKJ9), MUCCIDRAFT_149253 (A0A168HG70)

Pathway: tetrahydrofolate biosynthesis (cofactor biosynthesis) in Mucor lusitanicus CBS 277.49.
